Cellular respiration > oxidative phosphorylation > cytochrome c > CCM cytochrome c maturation system (system I) > heme chaperone (CcmE)
Ananas comosus, MapMan bin assignment (PLAZA 5.0)

Identifier: 2.4.4.2.2
Parent bin: Cellular respiration > oxidative phosphorylation > cytochrome c > CCM cytochrome c maturation system (system I)

Genes assigned to this bin (1):
- Aco011774
